Pathway: Homologous recombination - Desulfosarcina variabilis
KEGG pathway dvr03440
Organism: Desulfosarcina variabilis (Prokaryotes > Bacteria > Thermodesulfobacteriota > Desulfosarcina)
Derived from the reference map by orthology, which does not show that the pathway is active here.
Only part of this genome's gene assignments is listed here.
Class: Genetic Information Processing > Replication and repair

## Genes
  Dvar_06140: Pnp: polyribonucleotide nucleotidyltransferase (polynucleotide phosphorylase) [K00962; EC 2.7.7.8]
  Dvar_44160: DnaQ: DNA polymerase III, subunit epsilon -like protein [K02342; EC 2.7.7.7]
  Dvar_61180: DnaX: DNA polymerase III, subunit gamma/tau [K02343; EC 2.7.7.7]
  Dvar_60940: RuvA: Holliday junction ATP-dependent DNA helicase RuvA [K03550]
